Coenzyme metabolism > tetrapyrrol biosynthesis > 5-aminolevulinic acid formation
Asparagus officinalis, MapMan bin assignment (PLAZA 5.0)

Identifier: 7.12.1
Parent bin: Coenzyme metabolism > tetrapyrrol biosynthesis
Child terms with annotated genes: Coenzyme metabolism > tetrapyrrol biosynthesis > 5-aminolevulinic acid formation > glutamyl-tRNA synthetase (GluRS) (1); Coenzyme metabolism > tetrapyrrol biosynthesis > 5-aminolevulinic acid formation > glutamyl-tRNA reductase (1); Coenzyme metabolism > tetrapyrrol biosynthesis > 5-aminolevulinic acid formation > glutamyl-tRNA reductase regulation (3); Coenzyme metabolism > tetrapyrrol biosynthesis > 5-aminolevulinic acid formation > glutamate-1-semialdehyde-2,1-aminomutase (1)

Coenzyme metabolism > tetrapyrrol biosynthesis > 5-aminolevulinic acid formation > glutamyl-tRNA synthetase (GluRS) (1):
- evm.TU.AsparagusV1_05.1473.V1.1

Coenzyme metabolism > tetrapyrrol biosynthesis > 5-aminolevulinic acid formation > glutamyl-tRNA reductase (1):
evm.TU.AsparagusV1_04.1031.V1.1

Coenzyme metabolism > tetrapyrrol biosynthesis > 5-aminolevulinic acid formation > glutamyl-tRNA reductase regulation (3):
evm.TU.AsparagusV1_01.255.V1.1, evm.TU.AsparagusV1_05.3036.V1.1, evm.TU.AsparagusV1_05.588.V1.1

Coenzyme metabolism > tetrapyrrol biosynthesis > 5-aminolevulinic acid formation > glutamate-1-semialdehyde-2,1-aminomutase (1):
evm.TU.AsparagusV1_04.1509.V1.1
